4 hydroxyphenylacetate catabolism in Anaerosporomusa subterranea RU4
Subsystem of EMBL GEMs Anaerosporomusa subterranea RU4, a genome-scale metabolic model of Anaerosporomusa subterranea RU4. It holds 3 reactions and 1 gene.
The model file names no subsystems; reactions are grouped by the subsystem or pathway that their identifiers have in BiGG, VMH, KEGG or MetaCyc, so a group may be only a fragment of its pathway.

1. 5 carboxymethyl 2 hydroxymuconate delta isomerase (CMHMI), EC 5.3.3.10
   5-Carboxymethyl-2-hydroxymuconate => 5-Carboxy-2-oxohept-3-enedioate  (cytosol)

2. 5 carboxy 2 oxohept 3 enedioate decarboxylation (OPTCCL)
   H+ + 5-Carboxy-2-oxohept-3-enedioate => CO2 + 2-Hydroxyhepta-2-4-dienedioate  (cytosol)
   Genes: WP_066236815.1

3. 3 4 dihydroxyphenylacetate 2 3 dioxygenase (DHPDO), EC 1.13.11.15
   O2 + 3-4-Dihydroxyphenylacetate => H+ + 2-Hydroxy-5-carboxymethylmuconate-Semialdehyde  (cytosol)